MapMan bin: Protein biosynthesis > organelle machinery > mitochondrial ribosome > small ribosomal subunit proteome > component mtRPS18
Species: Daucus carota
Database: MapMan bin assignment (PLAZA 5.0)
Identifier: 17.7.1.2.16
Parent bin: Protein biosynthesis > organelle machinery > mitochondrial ribosome > small ribosomal subunit proteome

Genes assigned to this bin (2):
- DCAR_002129
- DCAR_012499
